Ubiquinone and other terpenoid-quinone biosynthesis in Clostridium saudiense JCC
Subsystem of AGORA2 Clostridium saudiense JCC, a genome-scale metabolic model of Clostridium saudiense JCC, version 2.01. It holds 14 reactions and 1 gene.

1. Chorismate pyruvate lyase, EC 4.1.3.40
   chorismate → 4-hydroxybenzoate + Pyruvate  (cytosol)

2. Hydroxybenzoate octaprenyltransferase, EC 2.5.1.39
   4-hydroxybenzoate + all-trans-Octaprenyl diphosphate → 3-Octaprenyl-4-hydroxybenzoate + Diphosphate  (cytosol)

3. Octaprenyl-hydroxybenzoate decarboxylase, EC 4.1.1.-
   3-Octaprenyl-4-hydroxybenzoate + H+ → 2-Octaprenylphenol + CO2  (cytosol)

4. R04987, EC 1.14.13.-
   2-Octaprenylphenol + H+ + NADPH + O2 → 2-Octaprenyl-6-hydroxyphenol + H2O + NADP+  (cytosol)
   Genes: Clostridium_saudiense_JCC.RAST.CDS.3415

5. 2-octaprenyl-6-hydroxyphenol methylase, EC 2.1.1.222, 2.1.1.64
   2-Octaprenyl-6-hydroxyphenol + S-Adenosyl-L-methionine → 2-Octaprenyl-6-methoxyphenol + S-Adenosyl-L-homocysteine + H+  (cytosol)

6. 2-octaprenyl-6-methoxyphenol hydroxylase (anaerobic), EC 1.14.13.-
   2-Octaprenyl-6-methoxyphenol + 2 ATP + 3 H2O + NAD+ → 2-Octaprenyl-6-methoxy-1,4-benzoquinol + 2 ADP + 3 H+ + NADH + 2 phosphate  (cytosol)

7. 2-Octaprenyl-6-methoxy-benzoquinol methylase, EC 2.1.1.201
   2-Octaprenyl-6-methoxy-1,4-benzoquinol + S-Adenosyl-L-methionine → 2-Octaprenyl-3-methyl-6-methoxy- 1,4-benzoquinol + S-Adenosyl-L-homocysteine + H+  (cytosol)

8. 2-Octaprenyl-3-methyl-6-methoxy-1,4-benzoquinol hydroxylase (anaerobic), EC 1.14.13.-
   2-Octaprenyl-3-methyl-6-methoxy- 1,4-benzoquinol + 2 ATP + 3 H2O + NAD+ → 2-Octaprenyl-3-methyl-5-hydroxy-6-methoxy-1,4-benzoquinol + 2 ADP + 3 H+ + NADH + 2 phosphate  (cytosol)

9. 3-Dimethylubiquinonol 3-methyltransferase, EC 2.1.1.64
   2-Octaprenyl-3-methyl-5-hydroxy-6-methoxy-1,4-benzoquinol + S-Adenosyl-L-methionine → S-Adenosyl-L-homocysteine + H+ + Ubiquinol-8  (cytosol)

10. S-adenosylmethione:2-demthylmenaquinone methyltransferase (menaquinone 7), reversed, EC 2.1.1.163
   S-Adenosyl-L-homocysteine + H+ + Menaquinone 7 → 2-Demethylmenaquinone 7 + S-Adenosyl-L-methionine  (cytosol)

11. 1,4-dihydroxy-2-naphthoate polyprenyltransferase, EC 2.5.1.74
   2-Demethylmenaquinone 7 + CO2 + NADH + Diphosphate → 1,4-Dihydroxy-2-naphthoate + all-trans-Heptaprenyl diphosphate + NAD+  (cytosol)

12. 1,4-dihydroxy-2-naphthoate octaprenyltransferase, EC 2.5.1.74
   1,4-Dihydroxy-2-naphthoate + H+ + all-trans-Octaprenyl diphosphate → 2-Demethylmenaquinol 8 + CO2 + Diphosphate  (cytosol)

13. S-adenosylmethione:2-demthylmenaquinole methyltransferase (menaquinone 8), EC 2.1.1.163
   2-Demethylmenaquinol 8 + S-Adenosyl-L-methionine → S-Adenosyl-L-homocysteine + H+ + Menaquinol 8  (cytosol)

14. 2-Octaprenylphenol hydroxylase (anaerobic)
   2-Octaprenylphenol + 2 ATP + 3 H2O + NAD+ → 2-Octaprenyl-6-hydroxyphenol + 2 ADP + 3 H+ + NADH + 2 phosphate  (cytosol)